Pathway: Streptomycin biosynthesis - Bacillus velezensis YAU B9601-Y2
KEGG pathway bqy00521
Organism: Bacillus velezensis YAU B9601-Y2 (Prokaryotes > Bacteria > Bacilli > Bacillus)
Genes are placed on KEGG's reference pathway by orthology. The organism may not use every step.
Class: Metabolism > Biosynthesis of other secondary metabolites

Streptomycin is an aminocyclitol-aminoglycoside antibiotic produced by Streptomyces griseus. Streptomycin consists of aminocyclitol (streptidine), 6-deoxyhexose (streptose), and N-methyl-L-glucosamine moieties, which are formed by independent biosynthetic pathways. All of the moieties are derived from D-glucose. The streptidine moiety is synthesized via myo-inositol, which is then oxidized at C-1 and transaminated to give scyllo-inosamine. After phosphorylation, the compound is transamidinated by arginine. The same procedure is repeated at the C-3 position. The streptose moiety is made from D-glucose via a dTDP-glucose pathway. The exact biosynthetic route for the N-methyl-L-glucosamine moiety is unknown, though the biosynthetic gene cluster have been proposed.

dTDP-L-Rha biosynthesis, Glc-1P => dTDP-L-Rha (module M00793, complete in this genome)
1. D-Glucose 1-phosphate => dTDP-glucose. dTTP + D-Glucose 1-phosphate <=> Diphosphate + dTDP-glucose (R02328, EC 2.7.7.24). Catalysed by glucose-1-phosphate thymidylyltransferase: spsI (MUS_4169).
2. dTDP-glucose => dTDP-4-oxo-6-deoxy-D-glucose. dTDP-glucose <=> dTDP-4-oxo-6-deoxy-D-glucose + H2O (R06513, EC 4.2.1.46). Catalysed by dTDP-glucose 4,6-dehydratase: spsJ (MUS_4168).
3. dTDP-4-oxo-6-deoxy-D-glucose <=> dTDP-4-dehydro-beta-L-rhamnose (R06514, EC 5.1.3.13). Catalysed by dTDP-4-dehydrorhamnose 3,5-epimerase: spsL (MUS_4166).
4. dTDP-4-dehydro-beta-L-rhamnose => dTDP-L-rhamnose. dTDP-L-rhamnose + NADP+ <=> dTDP-4-dehydro-beta-L-rhamnose + NADPH + H+ (R02777, EC 1.1.1.133). Catalysed by dTDP-4-dehydrorhamnose reductase: spsK (MUS_4167).

Further reactions
  D-Glucose 1-phosphate <=> D-Glucose 6-phosphate (R08639, EC 5.4.2.2). Catalysed by phosphoglucomutase: yhxB (MUS_0969).
  1D-myo-Inositol 3-phosphate => myo-Inositol. 1D-myo-Inositol 3-phosphate + H2O <=> myo-Inositol + Orthophosphate (R01187, EC 3.1.3.25). Catalysed by myo-inositol-1(or 4)-monophosphatase: ppnK (MUS_0168), suhB (MUS_1565).
  myo-Inositol => 2,4,6/3,5-Pentahydroxycyclohexanone. myo-Inositol + NAD+ <=> 2,4,6/3,5-Pentahydroxycyclohexanone + NADH + H+ (R01183, EC 1.1.1.18). Catalysed by myo-inositol 2-dehydrogenase / D-chiro-inositol 1-dehydrogenase: iolG (MUS_4361).
  D-Glucose => D-Glucose 6-phosphate. ATP + D-Glucose <=> ADP + D-Glucose 6-phosphate (R00299, EC 2.7.1.2). Catalysed by glucokinase: glcK (MUS_2781).

Compounds on the reference map, across all species
D-Glucose; D-Glucose 6-phosphate; D-Glucose 1-phosphate; myo-Inositol; Streptomycin; dTDP-4-dehydro-beta-L-rhamnose; 2,4,6/3,5-Pentahydroxycyclohexanone; dTDP-glucose; Streptidine 6-phosphate; Streptomycin 6-phosphate; 1-Amino-1-deoxy-scyllo-inositol; Dihydrostreptomycin 6-phosphate; 1-Amino-1-deoxy-scyllo-inositol 4-phosphate; 1-Guanidino-1-deoxy-scyllo-inositol 4-phosphate; 1D-1-Guanidino-3-amino-1,3-dideoxy-scyllo-inositol; dTDP-L-rhamnose; dTDP-L-dihydrostreptose; 1D-myo-Inositol 3-phosphate; 1-Guanidino-1-deoxy-scyllo-inositol; 1D-1-Guanidino-1-deoxy-3-dehydro-scyllo-inositol; O-(1->4)-alpha-L-Dihydrostreptosyl-streptidine 6-phosphate; NDP-N-methyl-L-glucosamine; N1-Amidinostreptamine 6-phosphate; dTDP-4-oxo-6-deoxy-D-glucose

Modules complete in this genome
  dTDP-L-Rha biosynthesis, Glc-1P => dTDP-L-Rha (M00793)

Related pathways
  Polyketide sugar unit biosynthesis
